Streptomyces sp. CB09001

Carbohydrate-active enzymes of this genome, by CAZy family (locus or protein name [GenBank protein]).
Taxonomy ID: 2083284
Lineage: cellular organisms; Bacteria; Bacillati; Actinomycetota; Actinomycetes; Kitasatosporales; Streptomycetaceae; Streptomyces; unclassified Streptomyces
Glycoside Hydrolases (GH) in 133 proteins; GlycosylTransferases (GT) in 59 proteins; Polysaccharide Lyases (PL) in 7 proteins; Carbohydrate Esterases (CE) in 14 proteins; Auxiliary Activitys (AA) in 6 proteins; Carbohydrate-Binding Modules (CBM) in 66 proteins

GH1
  C4J65_11030 [AXL88799.1]
  C4J65_09530 [AXL88543.1]
  C4J65_01750 [AXL87171.1]
  C4J65_33685 [AXL92685.1]
  C4J65_30020 [AXL93558.1]
GH2
  C4J65_00080 [AXL86889.1]
  C4J65_01770 [AXL87174.1]
  C4J65_01350 [AXL87104.1]
  C4J65_33425 [AXL92635.1]
GH2+CBMnc+GH2
  C4J65_29280 [AXL91929.1]
GH3
  C4J65_10835 [AXL88766.1]
  C4J65_28595 [AXL91812.1]
  C4J65_29985 [AXL92053.1]
  C4J65_31740 [AXL92343.1]
  C4J65_27365 [AXL91593.1]
  C4J65_23230 [AXL90880.1]
GH3+CBM6
  C4J65_25300 [AXL91252.1]
GH4
  C4J65_10325 [AXL88683.1]
  C4J65_30360 [AXL93564.1]
GH5
  C4J65_01285 [AXL87093.1]
GH6
  C4J65_03995 [AXL87568.1]
  C4J65_11345 [AXL93236.1]
GH9
  C4J65_33825 [AXL93633.1]
GH10+CBM13
  C4J65_26685 [AXL91481.1]
GH11+CBM2
  C4J65_08295 [AXL88331.1]
GH12
  C4J65_25330 [AXL91258.1]
GH12+CBM2
  C4J65_02545 [AXL87313.1]
GH13
  C4J65_07995 [AXL88283.1]
  C4J65_15735 [AXL89582.1]
  C4J65_32600 [AXL92493.1]
  C4J65_31470 [AXL92304.1]
  C4J65_24255 [AXL91060.1]
  C4J65_32595 (TreS) [AXL92492.1]
  C4J65_27640 (TreY) [AXL91644.1]
  C4J65_24250 (TreS) [AXL91059.1]
GH13+CBM20
  C4J65_31685 [AXL92336.1]
GH13+CBM41+CBM41+CBM48+GH13
  C4J65_07990 [AXL88282.1]
GH15
  C4J65_06000 [AXL87920.1]
  C4J65_05710 [AXL87871.1]
  C4J65_02090 [AXL87234.1]
GH16
  C4J65_33785 [AXL92700.1]
GH16+CBM13
  C4J65_00225 [AXL86917.1]
GH16+CBM6
  C4J65_30335 [AXL92109.1]
GH18
  C4J65_03895 [AXL87550.1]
  C4J65_34110 [AXL92760.1]
GH18+CBM5
  C4J65_03970 [AXL87563.1]
  C4J65_27265 [AXL91578.1]
GH19
  C4J65_19655 [AXL90251.1]
GH20
  C4J65_11845 [AXL88930.1]
  C4J65_10965 [AXL93230.1]
  C4J65_21385 [AXL90556.1]
GH23
  C4J65_17780 [AXL89925.1]
GH25
  C4J65_24370 [AXL91081.1]
  C4J65_23460 [AXL90922.1]
GH30+CBM13
  C4J65_32910 [AXL92543.1]
GH31
  C4J65_01730 [AXL87169.1]
  C4J65_03690 [AXL87515.1]
GH32
  C4J65_02490 [AXL87305.1]
  C4J65_02470 [AXL87301.1]
GH33
  C4J65_29800 [AXL92020.1]
  C4J65_31815 [AXL92354.1]
GH35
  C4J65_28770 [AXL91840.1]
GH35+CBM67
  C4J65_09060 [AXL88461.1]
GH36
  C4J65_26150 [AXL91401.1]
GH38
  C4J65_01280 [AXL87092.1]
GH39
  C4J65_27210 [AXL91567.1]
GH39+CBM35+CBM35+CBM35
  C4J65_26545 [AXL91461.1]
GH42
  C4J65_32915 [AXL92544.1]
  C4J65_25320 [AXL91256.1]
GH43
  C4J65_09040 [AXL88459.1]
  C4J65_33795 [AXL92702.1]
  C4J65_33600 [AXL92670.1]
  C4J65_33400 [AXL92631.1]
GH43+CBM91
  C4J65_06265 [AXL87968.1]
GH46
  C4J65_06980 [AXL88099.1]
GH51
  C4J65_09065 [AXL88462.1]
  C4J65_04685 [AXL87690.1]
GH55
  C4J65_29970 [AXL92050.1]
GH63
  C4J65_26570 [AXL91465.1]
  C4J65_33355 [AXL92625.1]
GH64
  C4J65_19665 [AXL90253.1]
  C4J65_33690 [AXL92686.1]
  C4J65_33790 [AXL92701.1]
GH67
  C4J65_27220 [AXL91569.1]
GH74+CBM2
  C4J65_29740 [AXL92008.1]
GH75
  C4J65_31980 [AXL92385.1]
GH77
  C4J65_10275 (MalQ) [AXL88673.1]
GH92
  C4J65_01345 [AXL87103.1]
  C4J65_27225 [AXL91570.1]
GH92+CBM6+CBM6+CBM6
  C4J65_28925 [AXL91867.1]
GH93+CBM13
  C4J65_01765 [AXL87173.1]
GH95
  C4J65_25325 [AXL91257.1]
GH114
  C4J65_07760 [AXL88239.1]
GH158+CBM32
  C4J65_29980 [AXL92052.1]
GH171
  C4J65_05270 [AXL87789.1]
GH172
  C4J65_00530 [AXL86974.1]
GH176
  C4J65_33360 [AXL92626.1]
GH178
  C4J65_08410 [AXL88352.1]
GH183
  C4J65_27840 [AXL93516.1]
GH184
  C4J65_22710 [AXL90790.1]
GHnc
  C4J65_10600 [AXL88727.1]
  C4J65_20065 [AXL90321.1]
  C4J65_08460 [AXL88362.1]
  C4J65_08950 [AXL88441.1]
  C4J65_06855 [AXL88079.1]
  C4J65_05870 [AXL87897.1]
  C4J65_33180 [AXL92593.1]
  C4J65_22230 [AXL90708.1]
  C4J65_27050 [AXL91541.1]
  C4J65_22915 [AXL90826.1]
  C4J65_21190 [AXL90522.1]
GHnc+CBM50
  C4J65_01380 [AXL87110.1]
  C4J65_12660 [AXL89064.1]
GT1
  C4J65_35690 [AXL93017.1]
  C4J65_27685 [AXL91652.1]
GT2
  C4J65_20395 [AXL90376.1]
  C4J65_12025 [AXL88961.1]
  C4J65_17065 [AXL89817.1]
  C4J65_09865 [AXL88600.1]
  C4J65_09875 [AXL88602.1]
  C4J65_15805 [AXL89596.1]
  C4J65_09860 [AXL88599.1]
  C4J65_09885 [AXL88604.1]
  C4J65_15560 [AXL89551.1]
  C4J65_11335 [AXL88852.1]
  C4J65_12030 [AXL88962.1]
  C4J65_12035 [AXL88963.1]
  C4J65_16380 [AXL93330.1]
  C4J65_28145 [AXL91734.1]
  C4J65_12110 [AXL93254.1]
  C4J65_01560 [AXL93079.1]
  C4J65_21470 [AXL90571.1]
  C4J65_03865 [AXL93121.1]
GT4
  C4J65_03800 [AXL87534.1]
  C4J65_01360 [AXL87106.1]
  C4J65_03805 [AXL87535.1]
  C4J65_04350 [AXL87633.1]
  C4J65_18120 (MshA) [AXL89988.1]
  C4J65_10560 [AXL88720.1]
  C4J65_09915 [AXL88610.1]
  C4J65_07525 [AXL88199.1]
  C4J65_08420 [AXL88354.1]
  C4J65_05720 [AXL87873.1]
  C4J65_10585 [AXL93223.1]
  C4J65_22895 [AXL90822.1]
  C4J65_28155 [AXL91735.1]
  C4J65_30265 [AXL92098.1]
GT20
  C4J65_18600 [AXL90069.1]
GT28
  C4J65_02070 [AXL87231.1]
  C4J65_07285 (MurG) [AXL88155.1]
GT35
  C4J65_24260 [AXL91061.1]
GT39
  C4J65_12945 [AXL89115.1]
GT51
  C4J65_14665 [AXL89402.1]
  C4J65_16560 [AXL89729.1]
  C4J65_11595 [AXL93243.1]
  C4J65_22280 [AXL93427.1]
GT81
  C4J65_18610 [AXL90071.1]
GT87+GT87
  C4J65_08535 [AXL88371.1]
GT119
  C4J65_07290 (FtsW) [AXL88156.1]
  C4J65_10020 [AXL88631.1]
  C4J65_16260 [AXL89678.1]
  C4J65_23530 [AXL93452.1]
GT121
  C4J65_10570 [AXL88722.1]
GTnc
  C4J65_05585 [AXL87847.1]
  C4J65_20390 [AXL90375.1]
  C4J65_09920 [AXL88611.1]
  C4J65_12105 [AXL88975.1]
  C4J65_12310 [AXL89006.1]
  C4J65_30780 [AXL93572.1]
  C4J65_21460 [AXL90569.1]
  C4J65_34605 [AXL92847.1]
PL1
  C4J65_06250 [AXL87965.1]
  C4J65_11250 [AXL88838.1]
PL3
  C4J65_01990 [AXL87216.1]
PL8
  C4J65_24690 [AXL93470.1]
PL11
  C4J65_29730 [AXL92006.1]
PL26
  C4J65_04410 [AXL87644.1]
CE4
  C4J65_01220 [AXL87081.1]
  C4J65_15395 [AXL89522.1]
  C4J65_28140 [AXL91733.1]
CE4+CBM2
  C4J65_08290 [AXL88330.1]
CE4+GT2
  C4J65_11935 [AXL88946.1]
CE7
  C4J65_31915 [AXL92372.1]
  C4J65_27190 [AXL91563.1]
  C4J65_31810 [AXL92353.1]
CE8
  C4J65_06245 [AXL87964.1]
CE9
  C4J65_18570 (NagA) [AXL90063.1]
CE12
  C4J65_06255 [AXL87966.1]
CE14
  C4J65_22665 (MshB) [AXL90782.1]
  C4J65_21910 (McA) [AXL90647.1]
  C4J65_34105 [AXL92759.1]
AA10
  C4J65_15335 [AXL89512.1]
  C4J65_11315 [AXL88849.1]
  C4J65_05480 [AXL87828.1]
AA10+CBM2
  C4J65_02550 [AXL87314.1]
AA10+CBM5
  C4J65_28715 [AXL91833.1]
  C4J65_32070 [AXL92400.1]
CBM2
  C4J65_25840 [AXL91345.1]
CBM2+GH18
  C4J65_11035 [AXL88800.1]
  C4J65_23925 [AXL90998.1]
  C4J65_26855 [AXL91507.1]
CBM2+GH48
  C4J65_29745 [AXL92009.1]
CBM2+GH5
  C4J65_34130 [AXL92763.1]
CBM2+GH6
  C4J65_29755 [AXL92011.1]
CBM4+GH9
  C4J65_00075 [AXL86888.1]
CBM5
  C4J65_27105 [AXL91550.1]
CBM6
  C4J65_29875 [AXL92034.1]
CBM12
  C4J65_16055 [AXL89642.1]
  C4J65_02740 [AXL87349.1]
  C4J65_00425 [AXL86953.1]
  C4J65_20450 [AXL90385.1]
CBM12+GH19
  C4J65_32255 [AXL92430.1]
CBM13
  C4J65_09575 [AXL88551.1]
  C4J65_30175 [AXL92085.1]
CBM13+GH62
  C4J65_26690 [AXL91482.1]
CBM16+GH18
  C4J65_22080 [AXL90680.1]
  C4J65_25255 [AXL91243.1]
CBM25+CBM25+GH13
  C4J65_31680 [AXL92335.1]
CBM32+CBM32+CBM32+GH87
  C4J65_31495 [AXL92309.1]
CBM32+CBM32+GH16
  C4J65_30025 [AXL92060.1]
CBM32+CBM32+GH87
  C4J65_31770 [AXL92348.1]
CBM35
  C4J65_18560 [AXL90062.1]
CBM35+PL9
  C4J65_32085 [AXL92403.1]
CBM48+GH13
  C4J65_24320 (GlgX) [AXL91071.1]
  C4J65_32615 (GlgX) [AXL92496.1]
  C4J65_27625 (TreZ) [AXL91641.1]
  C4J65_27645 (GlgX) [AXL93514.1]
  C4J65_32585 [AXL92490.1]
CBM50
  C4J65_12665 [AXL89065.1]
  C4J65_18370 [AXL90029.1]
  C4J65_30865 [AXL92202.1]
CBMnc
  C4J65_00070 [AXL86887.1]
  C4J65_19565 [AXL90235.1]
  C4J65_18425 [AXL90039.1]
  C4J65_18430 [AXL90040.1]
  C4J65_19530 [AXL90229.1]
  C4J65_29275 [AXL91928.1]